A KEGG organism pathway
Organism: Bradyrhizobium symbiodeficiens (Prokaryotes > Bacteria > Alphaproteobacteria > Bradyrhizobium)
Derived from the reference map by orthology, which does not show that the pathway is active here.

Reaction sequence 1
Step 1: D-Fructose 6-phosphate => D-Mannose 6-phosphate. D-Mannose 6-phosphate <=> D-Fructose 6-phosphate (R00772, EC 5.3.1.8). Catalysed by mannose-6-phosphate isomerase: CIT39_17350; mannose-1-phosphate guanylyltransferase / mannose-6-phosphate isomerase: CIT39_20865.
Step 2: D-Mannose 6-phosphate <=> D-Mannose 1-phosphate (R01818, EC 5.4.2.8). Catalysed by phosphomannomutase / phosphoglucomutase: CIT39_28750.
Step 3: D-Mannose 1-phosphate <=> GDP-mannose. GTP + D-Mannose 1-phosphate <=> Diphosphate + GDP-mannose (R00885, EC 2.7.7.13). Catalysed by mannose-1-phosphate guanylyltransferase / mannose-6-phosphate isomerase: CIT39_20865.
Step 4: GDP-mannose => GDP-4-dehydro-6-deoxy-D-mannose. GDP-mannose <=> GDP-4-dehydro-6-deoxy-D-mannose + H2O (R00888, EC 4.2.1.47). Catalysed by GDPmannose 4,6-dehydratase: gmd (CIT39_04815), gmd (CIT39_05180).
Step 5: GDP-4-dehydro-6-deoxy-D-mannose => GDP-4-amino-4,6-dideoxy-alpha-D-mannose. GDP-4-amino-4,6-dideoxy-alpha-D-mannose + 2-Oxoglutarate <=> GDP-4-dehydro-6-deoxy-D-mannose + L-Glutamate (R10460, EC 2.6.1.102). Catalysed by perosamine synthetase: CIT39_21190, CIT39_21325.

Reaction sequence 2 (genes listed for only part of it)
Step 1: D-Glucose 1-phosphate <=> CDP-glucose. CTP + D-Glucose 1-phosphate <=> Diphosphate + CDP-glucose (R00956, EC 2.7.7.33). Catalysed by glucose-1-phosphate cytidylyltransferase: rfbF (CIT39_21300).
Step 2: CDP-glucose => CDP-4-dehydro-6-deoxy-D-glucose. CDP-glucose <=> CDP-4-dehydro-6-deoxy-D-glucose + H2O (R02426, EC 4.2.1.45). Catalysed by CDP-glucose 4,6-dehydratase: rfbG (CIT39_21295).
Step 3: CDP-4-dehydro-6-deoxy-D-glucose => CDP-4-dehydro-3,6-dideoxy-D-glucose. Reaction R03391 or R03392. No gene is listed for this step.
Step 4: CDP-4-dehydro-3,6-dideoxy-D-glucose => CDP-abequose. Reaction R08711. No gene is listed for this step.

Further reactions
  UDP-glucose => UDP-glucuronate. UDP-glucose + H2O + 2 NAD+ <=> UDP-glucuronate + 2 NADH + 2 H+ (R00286, EC 1.1.1.22). Catalysed by UDPglucose 6-dehydrogenase: CIT39_28765, CIT39_04825.
  GDP-4-dehydro-6-deoxy-D-mannose => GDP-L-fucose. GDP-L-fucose + NADP+ <=> GDP-4-dehydro-6-deoxy-D-mannose + NADPH + H+ (R05692, EC 1.1.1.271). Catalysed by GDP-L-fucose synthase: CIT39_04820, CIT39_05185.
  UDP-N-acetyl-alpha-D-glucosamine <=> UDP-N-acetyl-D-mannosamine (R00420, EC 5.1.3.14). Catalysed by UDP-N-acetylglucosamine 2-epimerase (non-hydrolysing): neuC (CIT39_21195).
  D-Glucose 1-phosphate <=> UDP-glucose. UTP + D-Glucose 1-phosphate <=> Diphosphate + UDP-glucose (R00289, EC 2.7.7.9). Catalysed by UTP--glucose-1-phosphate uridylyltransferase: CIT39_26570.

Other genes on the map
  galE (CIT39_20925): UDP-glucose 4-epimerase GalE [K01784; EC 5.1.3.2]
  CIT39_18450: SDR family oxidoreductase [K01784; EC 5.1.3.2]
  CIT39_09920: NAD(P)-dependent oxidoreductase [K01784; EC 5.1.3.2]
  CIT39_31505: NAD(P)-dependent oxidoreductase [K01784; EC 5.1.3.2]
  CIT39_04810: NAD-dependent epimerase/dehydratase family protein [K08679; EC 5.1.3.6]
  CIT39_20870: NAD-dependent epimerase [K08679; EC 5.1.3.6]

Name of this pathway: O-Antigen nucleotide sugar biosynthesis - Bradyrhizobium symbiodeficiens
KEGG pathway bsym00541
Class: Metabolism > Glycan biosynthesis and metabolism

Modules complete in this genome
  GDP-L-Fuc biosynthesis, GDP-Man => GDP-L-Fuc (M01016)
  GDP-D-Rha4N biosynthesis, Fru-6P => GDP-D-Rha4N (M01006)
